Organism: Candidatus Falkowbacteria bacterium, genome GCA_016699775.1 (Other_Bacteria); 8 of 18 orthologous groups of one pathway present.

- Pgi, Glucose-6-phosphate isomerase (COG0166; EC 5.3.1.9): IPN41_04315 (QQS60306.1, 351 aa)
- RbsK, 6-phosphofructokinase, ribokinase family (COG0524; EC 2.7.1.11): IPN41_01930 (QQS60711.1, 322 aa)
- FbaB, Fructose bisphosphate aldolase, class IA (COG1830; EC 4.1.2.13): IPN41_02775 (QQS60804.1, 299 aa)
- TpiA, Triosephosphate isomerase (COG0149; EC 5.3.1.1): IPN41_02780 (QQS60028.1, 250 aa)
- GapA, Glyceraldehyde-3-phosphate dehydrogenase (COG0057; EC 1.2.1.12): IPN41_01480 (QQS60628.1, 335 aa)
- Pgk, 3-phosphoglycerate kinase (COG0126; EC 2.7.2.3): IPN41_01230 (QQS60584.1, 387 aa)
- GpmI, Phosphoglycerate mutase, BPG-independent (COG0696; EC 5.4.2.12): IPN41_01235 (QQS60585.1, 527 aa)
- Eno, Enolase (COG0148; EC 4.2.1.11): IPN41_03665 (QQS60192.1, 414 aa)
Not found in this genome: Glk (COG0837), Hxk (COG5026), OxdD (COG2140), PfkA (COG0205), Pfk2 (COG4809), Fba (COG0191), Fba1 (COG3588), GpmA (COG0588), ApgM (COG3635), PykF (COG0469)

Pathway or system: Glycolysis.
